Oxidative phosphorylation in Thermothelomyces thermophilus ATCC 42464

Class: Energy metabolism. Proteins placed by automatic annotation (unreviewed entries).

Other members. Genes: MYCTH_2298230 (G2Q168), MYCTH_2301316 (G2Q9F5), MYCTH_111770 (G2QGJ3), MYCTH_2316497 (G2QPG9)
